Organism: Nitrosomonas marina. Proteins placed by automatic annotation (unreviewed entries).

Sub-pathway: AMP from ADP
Step 1 of 1: adenylate kinase (EC 2.7.4.3). Genes: adk (SAMN05216326_12631, A0A1I0EDU7)
  AMP + ATP = 2 ADP [RHEA:12973]

Sub-pathway: AMP from adenine
Step 1 of 1: adenine phosphoribosyltransferase (EC 2.4.2.7). Genes: apt (SAMN05216326_10350, A0A1H9Z322)
  AMP + diphosphate = 5-phospho-alpha-D-ribose 1-diphosphate + adenine [RHEA:16609]

Pathway: AMP biosynthesis via salvage pathway (purine metabolism) in Nitrosomonas marina.
